FMN biosynthesis in Gimesia benthica

Class: Cofactor biosynthesis. Proteins placed by automatic annotation (unreviewed entries).

Sub-pathway: FMN from riboflavin (ATP route)
Step 1 of 1: riboflavin kinase (EC 2.7.1.26); FAD synthase (EC 2.7.7.2). Genes: F1728_02500 (A0A6I6ARF8)
  riboflavin + ATP = FMN + ADP + H(+) [RHEA:14357]
  FMN + ATP + H(+) = FAD + diphosphate [RHEA:17237]
